L-isoleucine biosynthesis in Vallitalea guaymasensis

Class: Amino-acid biosynthesis. Proteins placed by automatic annotation (unreviewed entries).

Sub-pathway: 2-oxobutanoate from pyruvate
Step 1 of 3: (R)-citramalate synthase (EC 2.3.3.21). Genes: HYG85_19330 (A0A8J8SDJ8)
  pyruvate + acetyl-CoA + H2O = (3R)-citramalate + CoA + H(+) [RHEA:19045]

Sub-pathway: L-isoleucine from 2-oxobutanoate
Step 1 of 4: acetolactate synthase (EC 2.2.1.6). Genes: ilvN (HYG85_19320, A0A8J8MDK3), ilvB (HYG85_18140, A0A8J8MDL4), ilvB (HYG85_19355, A0A8J8MDR5)
  2 pyruvate + H(+) = (2S)-2-acetolactate + CO2 [RHEA:25249]
Step 2 of 4: ketol-acid reductoisomerase (NADP(+)) (EC 1.1.1.86); ketol-acid reductoisomerase [NAD(P)(+)] (EC 1.1.1.383). Genes: ilvC (HYG85_19325, A0A8J8SDL9)
  (2R)-2,3-dihydroxy-3-methylbutanoate + NADP(+) = (2S)-2-acetolactate + NADPH + H(+) [RHEA:22068]
  (2R,3R)-2,3-dihydroxy-3-methylpentanoate + NADP(+) = (S)-2-ethyl-2-hydroxy-3-oxobutanoate + NADPH + H(+) [RHEA:13493]
Step 3 of 4: dihydroxy-acid dehydratase (EC 4.2.1.9). Genes: ilvD (HYG85_19195, A0A8J8MDK1), ilvD (HYG85_19350, A0A8J8MDM2)
  (2R)-2,3-dihydroxy-3-methylbutanoate = 3-methyl-2-oxobutanoate + H2O [RHEA:24809]
  (2R,3R)-2,3-dihydroxy-3-methylpentanoate = (S)-3-methyl-2-oxopentanoate + H2O [RHEA:27694]
Step 4 of 4: branched-chain-amino-acid transaminase (EC 2.6.1.42). Genes: HYG85_16605 (A0A8J8MCM5)
  L-leucine + 2-oxoglutarate = 4-methyl-2-oxopentanoate + L-glutamate [RHEA:18321]
  L-isoleucine + 2-oxoglutarate = (S)-3-methyl-2-oxopentanoate + L-glutamate [RHEA:24801]
  L-valine + 2-oxoglutarate = 3-methyl-2-oxobutanoate + L-glutamate [RHEA:24813]
